Organism: Camellia sinensis
Source: TeaCyc enzyme list, placed on PMN pathways by enzyme name (computationally predicted pathway/genome database)

Reaction steps:
1. (2E,6E)-farnesyl diphosphate + 3-methylbut-3-en-1-yl diphosphate => geranylgeranyl diphosphate + diphosphate (EC 2.5.1.29)
   enzyme: geranylgeranyl diphosphate synthase, encoded by CSS0025494, CSS0007938, CSS0008786, CSS0012103, CSS0031554, CSS0012597, CSS0035593, CSS0015330, CSS0015991
2. geranylgeranyl diphosphate + NADPH + H+ => dihydrogeranylgeranyl diphosphate + NADP+ (EC 1.3.1)
   enzyme: geranylgeranyl diphosphate reductase, encoded by CSS0028092, CSS0045903, CSS0047896, CSS0036336
3. dihydrogeranylgeranyl diphosphate + NADPH + H+ => tetrahydrogeranylgeranyl diphosphate + NADP+ (EC 1.3.1)
   no enzyme is linked to this step in the database
4. tetrahydrogeranylgeranyl diphosphate + NADPH + H+ => phytyl diphosphate + NADP+ (EC 1.3.1)
   no enzyme is linked to this step in the database
5. chorismate => isochorismate (EC 5.4.4.2)
   enzyme: isochorismate synthase, encoded by CSS0033583
6. H+ + isochorismate + 2-oxoglutarate => (1R,2S,5S,6S)-2-succinyl-5-enolpyruvyl-6-hydroxycyclohex-3-ene-1-carboxylate + CO2 (EC 2.2.1.9)
   enzyme: 2-succinyl-5-enolpyruvyl-6-hydroxy-3-cyclohexene-1-carboxylate synthase, encoded by CSS0041395, CSS0002113, CSS0008902, CSS0014289
7. (1R,2S,5S,6S)-2-succinyl-5-enolpyruvyl-6-hydroxycyclohex-3-ene-1-carboxylate => (1R,6R)-6-hydroxy-2-succinylcyclohexa-2,4-diene-1-carboxylate + pyruvate (EC 4.2.99.20)
   enzyme: (1R,6R)-2-succinyl-6-hydroxy-2,4-cyclohexadiene-1-carboxylate synthase, encoded by CSS0041395, CSS0002113, CSS0008902, CSS0014289
8. (1R,6R)-6-hydroxy-2-succinylcyclohexa-2,4-diene-1-carboxylate => 2-succinylbenzoate + H2O (EC 4.2.1.113)
   enzyme: o-succinylbenzoate synthase, encoded by CSS0041395, CSS0002113, CSS0008902, CSS0014289
9. 2-succinylbenzoate + coenzyme A + ATP => 4-(2'-carboxyphenyl)-4-oxobutyryl-CoA + AMP + diphosphate (EC 6.2.1.26)
   no enzyme is linked to this step in the database
10. H+ + 4-(2'-carboxyphenyl)-4-oxobutyryl-CoA => 1,4-dihydroxy-2-naphthoyl-CoA + H2O (EC 4.1.3.36)
   enzyme: 1,4-dihydroxy-2-naphthoyl-CoA synthase, encoded by CSS0002893, CSS0036380
11. 1,4-dihydroxy-2-naphthoyl-CoA + H2O => H+ + 1,4-dihydroxy-2-naphthoate + coenzyme A (EC 3.1.2.28)
   enzyme: 1,4-dihydroxy-2-naphthoyl-CoA hydrolase, encoded by CSS0041395, CSS0023270, CSS0002113, CSS0008902, CSS0014289, CSS0015178, CSS0039320, CSS0019067
12. 1,4-dihydroxy-2-naphthoate + an oxidized electron carrier => 2-carboxy-1,4-naphthoquinone + a reduced two electron carrier
   no enzyme is linked to this step in the database
13. 2-carboxy-1,4-naphthoquinone + phytyl diphosphate + H+ => demethylphylloquinone + diphosphate + CO2 (EC 2.5.1.130)
   enzyme: 1,4-dihydroxy-2-naphthoate phytyltransferase, encoded by CSS0025541, CSS0034348
14. demethylphylloquinone + NADPH + H+ => demethylphylloquinol + NADP+ (EC 1.6.5.12)
   enzyme: demethylphylloquinone dehydrogenase, encoded by CSS0022345, CSS0043984, CSS0023522, CSS0012546, CSS0034317, CSS0035477, CSS0039381
15. S-adenosyl-L-methionine + demethylphylloquinol => phylloquinol + S-adenosyl-L-homocysteine + H+ (EC 2.1.1.329)
   enzyme: demethylphylloquinol methyltransferase, encoded by CSS0022309, CSS0032355

Genes (35): CSS0025494, CSS0007938, CSS0008786, CSS0012103, CSS0031554, CSS0012597, CSS0035593, CSS0015330, CSS0015991, CSS0028092, CSS0045903, CSS0047896, CSS0036336, CSS0033583, CSS0041395, CSS0002113, CSS0008902, CSS0014289, CSS0002893, CSS0036380, CSS0023270, CSS0015178, CSS0039320, CSS0019067, CSS0025541, CSS0034348, CSS0022345, CSS0043984, CSS0023522, CSS0012546, CSS0034317, CSS0035477, CSS0039381, CSS0022309, CSS0032355

The pathway described above is: superpathway of phylloquinol biosynthesis

Identifier: PWY-5863
Synonyms: superpathway of phylloquinone biosynthesis
Pathway class: Phylloquinol Biosynthesis
Sub-pathways: geranylgeranyl diphosphate biosynthesis; phytyl diphosphate biosynthesis; 2-carboxy-1,4-naphthoquinol biosynthesis; phylloquinol biosynthesis
Linked pathways: (2E,6E)-farnesyl diphosphate -> trans, trans-farnesyl diphosphate biosynthesis; chorismate -> chorismate biosynthesis I

Summary (from the reference record of this pathway):
General Background: Phylloquinone (vitamin K1, 2-methyl-3-phytyl-1,4-naphthoquinone) acts as the electron transfer cofactor A1 of photosystem I (PS I) in higher plants and cyanobacteria. In non-photosynthetic microbes the very similar compound a menaquinone plays an essential role in several anaerobic electron transport systems [PMID 8626063]. The chemical structure of menaquinone (vitamin K2) exhibits a partly unsaturated side chain consisting most often 7 prenyl units, whereas phylloquinone consists of a mostly saturated phytyl side chain of 4 units [PMID 15686525]. The biosynthesis of phylloquinone was studied in detail in the cyanobacterium Synechocystis sp. PCC 6803 and the genes encoding enzymes of this pathway were identified by comparison with genes encoding enzymes of the menaquinone biosynthetic pathway in Escherichia coli (see menaquinol-8 biosynthesis) [PMID 8626063]. With the isolation and functional confirmation of the homolog genes in Synechocystis encoding for MONOMER-13822, MONOMER-13896 [PMID 10722690], demethylphylloquinol methyltransferase [PMID 11772039], MONOMER-13897 and O-succinylbenzoate synthase, most of the enzymatic steps of the phylloquinone bisoynthesis have been determined and proven to be highly identical with those in the menaquinone biosynthesis. The biosynthesis of certain components of the multienzyme complex PS I (such as phylloquinone) in cyanobacteria and plants have been found to follow analogous routes, including corresponding enzymatic activities, reflecting the phylogenetic origin of PS I in photosynthetic microbes. About this Pathway: The enzymatic steps involved in the biosynthesis of phylloquinone in cyanobacteria and plants are almost identical to the biosynthetic route leading to the microbial complement menaquinone. The discernible step between phylloquinone and menaquinone biosynthesis is the prenylation of 1,4-dihydroxy-2-naphthoate (DHNA). The DHNA phytyltransferase catalyzes the attachment of a C-20 phytyl side chain leading to demethylphylloquinone [PMID 15686525], whereas microbial DHNA prenyltransferases attache a multiprenyl side chain, forming demethylmenaquinones. The length of the side chain varies among different species. It has been found that phylloquinone is not absolutely required for efficient electron transfer in PS I [PMID 10722690]. At least in Synechocystis sp. PCC 6803, benzoquinones such as plastoquinone-9, which usually act as secondary electron acceptors in PS II [PMID 11470786, 15681848], can efficiently replace phylloquinone in the A1-site of PS I as a one-electron cofactor. However, as shown in both Arabidopsis and Synechocystis sp. PCC 6803 mutants, the deficiency of phylloquinone causes distortions in the thylakoid structure of chloroplasts, decreases the content of PS I, and affects the functionality of PS II [PMID 15686525].
